A KEGG organism pathway
Organism: Acinetobacter oleivorans (Prokaryotes > Bacteria > other Gammaproteobacteria > Acinetobacter)
Derived from the reference map by orthology, which does not show that the pathway is active here.

Reaction sequence 1:
Step 1: D-Fructose 6-phosphate => D-Glucosamine 6-phosphate. L-Glutamine + D-Fructose 6-phosphate <=> L-Glutamate + D-Glucosamine 6-phosphate (R00768, EC 2.6.1.16). Catalysed by glutamine---fructose-6-phosphate transaminase (isomerizing): AOLE_00410.
Step 2: D-Glucosamine 6-phosphate <=> alpha-D-Glucosamine 1-phosphate. alpha-D-Glucosamine 1-phosphate <=> D-Glucosamine 6-phosphate (R02060, EC 5.4.2.10). Catalysed by phosphoglucosamine mutase: glmM (AOLE_00785).
Step 3: alpha-D-Glucosamine 1-phosphate => N-Acetyl-alpha-D-glucosamine 1-phosphate. Acetyl-CoA + alpha-D-Glucosamine 1-phosphate <=> CoA + N-Acetyl-alpha-D-glucosamine 1-phosphate (R05332, EC 2.3.1.157). Catalysed by bifunctional UDP-N-acetylglucosamine pyrophosphorylase / glucosamine-1-phosphate N-acetyltransferase: AOLE_00415.
Step 4: N-Acetyl-alpha-D-glucosamine 1-phosphate => UDP-N-acetyl-alpha-D-glucosamine. UTP + N-Acetyl-alpha-D-glucosamine 1-phosphate <=> Diphosphate + UDP-N-acetyl-alpha-D-glucosamine (R00416, EC 2.7.7.23). Catalysed by bifunctional UDP-N-acetylglucosamine pyrophosphorylase / glucosamine-1-phosphate N-acetyltransferase: AOLE_00415.
Step 5: UDP-N-acetyl-alpha-D-glucosamine => UDP-N-acetyl-3-(1-carboxyvinyl)-D-glucosamine. Phosphoenolpyruvate + UDP-N-acetyl-alpha-D-glucosamine <=> UDP-N-acetyl-3-(1-carboxyvinyl)-D-glucosamine + Orthophosphate (R00660, EC 2.5.1.7). Catalysed by UDP-N-acetylglucosamine 1-carboxyvinyltransferase: AOLE_16325.
Step 6: UDP-N-acetyl-3-(1-carboxyvinyl)-D-glucosamine => UDP-N-acetylmuramate. UDP-N-acetylmuramate + NAD+ <=> UDP-N-acetyl-3-(1-carboxyvinyl)-D-glucosamine + NADH + H+ (R03191, EC 1.3.1.98). Catalysed by UDP-N-acetylmuramate dehydrogenase: murB (AOLE_07005). Alternatively: UDP-N-acetylmuramate + NADP+ <=> UDP-N-acetyl-3-(1-carboxyvinyl)-D-glucosamine + NADPH + H+ (R03192, EC 1.3.1.98). Catalysed by UDP-N-acetylmuramate dehydrogenase: murB.

Reaction sequence 2:
Step 1: 1,6-Anhydro-N-acetyl-beta-muramate => N-Acetylmuramic acid 6-phosphate. ATP + 1,6-Anhydro-N-acetyl-beta-muramate + H2O <=> ADP + N-Acetylmuramic acid 6-phosphate (R12755, EC 2.7.1.170). Catalysed by anhydro-N-acetylmuramic acid kinase: anmK (AOLE_00065).
Step 2: N-Acetylmuramic acid 6-phosphate => N-Acetylmuramate. N-Acetylmuramic acid 6-phosphate + H2O <=> N-Acetylmuramate + Orthophosphate (R11785, EC 3.1.3.105). Catalysed by N-acetyl-D-muramate 6-phosphate phosphatase: AOLE_19230.
Step 3: N-Acetylmuramate => N-Acetylmuramic acid alpha-1-phosphate. N-Acetylmuramate + ATP <=> N-Acetylmuramic acid alpha-1-phosphate + ADP (R11024, EC 2.7.1.221). Catalysed by N-acetylmuramate 1-kinase: AOLE_10900.
Step 4: N-Acetylmuramic acid alpha-1-phosphate => UDP-N-acetylmuramate. N-Acetylmuramic acid alpha-1-phosphate + UTP <=> UDP-N-acetylmuramate + Diphosphate (R11025, EC 2.7.7.99). Catalysed by N-acetyl-alpha-D-muramate 1-phosphate uridylyltransferase: AOLE_10895.

Reaction sequence 3 (genes listed for only part of it):
Step 1: alpha-D-Glucose => alpha-D-Glucose 6-phosphate. Reaction R01786 or R02189. No gene is listed for this step.
Step 2: alpha-D-Glucose 6-phosphate <=> D-Glucose 1-phosphate. D-Glucose 1-phosphate <=> alpha-D-Glucose 6-phosphate (R00959, EC 5.4.2.2). Catalysed by phosphomannomutase / phosphoglucomutase: AOLE_15275.
Step 3: D-Glucose 1-phosphate <=> UDP-glucose. UTP + D-Glucose 1-phosphate <=> Diphosphate + UDP-glucose (R00289, EC 2.7.7.9). Catalysed by UTP--glucose-1-phosphate uridylyltransferase: AOLE_19070.

Further reactions:
* UDP-glucose => UDP-glucuronate. UDP-glucose + H2O + 2 NAD+ <=> UDP-glucuronate + 2 NADH + 2 H+ (R00286, EC 1.1.1.22). Catalysed by UDPglucose 6-dehydrogenase: AOLE_19065.
* D-Mannose 6-phosphate <=> D-Mannose 1-phosphate (R01818, EC 5.4.2.8). Catalysed by phosphomannomutase: AOLE_19040; phosphomannomutase / phosphoglucomutase: AOLE_15275.
* UDP-glucose <=> UDP-alpha-D-galactose (R00291, EC 5.1.3.2). Catalysed by UDP-glucose 4-epimerase: AOLE_07230, AOLE_19055.
* UDP-N-acetyl-alpha-D-glucosamine <=> UDP-N-acetyl-D-mannosamine (R00420, EC 5.1.3.14). Catalysed by UDP-N-acetylglucosamine 2-epimerase (non-hydrolysing): AOLE_19095.
* N-Acetyl-D-glucosamine => N-Acetyl-alpha-D-glucosamine 1-phosphate. N-Acetyl-D-glucosamine + ATP <=> N-Acetyl-alpha-D-glucosamine 1-phosphate + ADP (R08968, EC 2.7.1.162, 2.7.1.-). Catalysed by N-acetylmuramate 1-kinase: AOLE_10900.
* Chitobiose => N-Acetyl-D-glucosamine. Chitobiose + H2O <=> 2 N-Acetyl-D-glucosamine (R00022, EC 3.2.1.52). Catalysed by beta-N-acetylhexosaminidase: AOLE_16960.
* alpha-D-Glucose 6-phosphate <=> beta-D-Fructose 6-phosphate (R02740, EC 5.3.1.9). Catalysed by glucose-6-phosphate isomerase: pgi (AOLE_19060).
* alpha-D-Glucose 6-phosphate <=> D-Fructose 6-phosphate (R13199, EC 5.3.1.9). Catalysed by glucose-6-phosphate isomerase: pgi.

Other genes on the map:
* AOLE_19130: MviM protein [K13016; EC 1.1.1.335]
* AOLE_19120: glutamine--scyllo-inositol transaminase [K13017; EC 2.6.1.98]
* AOLE_19125: WbbJ protein [K13018; EC 2.3.1.201]
* AOLE_19135: UDP-glucose/GDP-mannose dehydrogenase [K02474; EC 1.1.1.136, 1.1.1.-]

This pathway is Amino sugar and nucleotide sugar metabolism - Acinetobacter oleivorans.
KEGG pathway acd00520
Class: Metabolism > Glycan biosynthesis and metabolism

Modules complete in this genome:
* UDP-GlcNAc biosynthesis, prokaryotes, Fru-6P => UDP-GlcNAc (M00909)
* UDP-MurNAc biosynthesis, Fru-6P => UDP-MurNAc (M00995)
* UDP-MurNAc biosynthesis, anhMurNAc => UDP-MurNAc (M00996)
